Multi-process regulation > RAM (Regulation of Ace2 and Morphogenesis) signalling > NDR-activator component (MOB1/2)
Coffea canephora, MapMan bin assignment (PLAZA 5.0)

Identifier: 27.12.2
Parent bin: Multi-process regulation > RAM (Regulation of Ace2 and Morphogenesis) signalling

Genes assigned to this bin (1):
- Cc08_g04390
